Carbohydrate metabolism > gluconeogenesis > cytosolic fructose-1,6-bisphosphatase
Beta vulgaris subsp. vulgaris, MapMan bin assignment (MapMan store resource 534)

Identifier: 3.10.3
Parent bin: Carbohydrate metabolism > gluconeogenesis

Genes assigned to this bin (1):
- bv1_011460_nxhk
